A KEGG organism pathway
Organism: Microbulbifer celer (Prokaryotes > Bacteria > other Gammaproteobacteria > Microbulbifer)
Genes are placed on KEGG's reference pathway by orthology. The organism may not use every step.

Reaction sequence 1
Step 1: Pyruvate => (S)-2-Acetolactate. (S)-2-Acetolactate + CO2 <=> 2 Pyruvate (R00226, EC 2.2.1.6). Catalysed by acetolactate synthase I/II/III large subunit: LPW13_04670, LPW13_07200, LPW13_11620; acetolactate synthase I/III small subunit: ilvN (LPW13_11615).
Step 2: (S)-2-Acetolactate <=> 3-Hydroxy-3-methyl-2-oxobutanoic acid (R05071, EC 1.1.1.86). Catalysed by ketol-acid reductoisomerase: ilvC (LPW13_11610).
Step 3: 3-Hydroxy-3-methyl-2-oxobutanoic acid <=> (R)-2,3-Dihydroxy-3-methylbutanoate. (R)-2,3-Dihydroxy-3-methylbutanoate + NADP+ <=> 3-Hydroxy-3-methyl-2-oxobutanoic acid + NADPH + H+ (R04440, EC 1.1.1.86). Catalysed by ketol-acid reductoisomerase: ilvC.
- Alternative to steps 2-3: (S)-2-Acetolactate => (R)-2,3-Dihydroxy-3-methylbutanoate. (R)-2,3-Dihydroxy-3-methylbutanoate + NADP+ <=> (S)-2-Acetolactate + NADPH + H+ (R04439, EC 1.1.1.86). Catalysed by ketol-acid reductoisomerase: ilvC.
Step 4: (R)-2,3-Dihydroxy-3-methylbutanoate => 3-Methyl-2-oxobutanoic acid. (R)-2,3-Dihydroxy-3-methylbutanoate <=> 3-Methyl-2-oxobutanoic acid + H2O (R04441, EC 4.2.1.9). Catalysed by dihydroxy-acid dehydratase: ilvD (LPW13_17980).
Step 5: 3-Methyl-2-oxobutanoic acid => L-Valine. L-Valine + 2-Oxoglutarate <=> 3-Methyl-2-oxobutanoic acid + L-Glutamate (R01214, EC 2.6.1.42). Catalysed by branched-chain amino acid aminotransferase: LPW13_11355, LPW13_18045.
Step 6: New starting compound: 2-Oxobutanoate => (S)-2-Aceto-2-hydroxybutanoate. Pyruvate + 2-Oxobutanoate <=> (S)-2-Aceto-2-hydroxybutanoate + CO2 (R08648, EC 2.2.1.6). Catalysed by acetolactate synthase I/II/III large subunit: LPW13_04670, LPW13_07200, LPW13_11620; acetolactate synthase I/III small subunit: ilvN.
Step 7: (S)-2-Aceto-2-hydroxybutanoate <=> (R)-3-Hydroxy-3-methyl-2-oxopentanoate (R05069, EC 1.1.1.86). Catalysed by ketol-acid reductoisomerase: ilvC.
Step 8: (R)-3-Hydroxy-3-methyl-2-oxopentanoate <=> (R)-2,3-Dihydroxy-3-methylpentanoate. (R)-2,3-Dihydroxy-3-methylpentanoate + NADP+ <=> (R)-3-Hydroxy-3-methyl-2-oxopentanoate + NADPH + H+ (R05068, EC 1.1.1.86). Catalysed by ketol-acid reductoisomerase: ilvC.
Step 9: (R)-2,3-Dihydroxy-3-methylpentanoate => (S)-3-Methyl-2-oxopentanoic acid. (R)-2,3-Dihydroxy-3-methylpentanoate <=> (S)-3-Methyl-2-oxopentanoic acid + H2O (R05070, EC 4.2.1.9). Catalysed by dihydroxy-acid dehydratase: ilvD.
Step 10: (S)-3-Methyl-2-oxopentanoic acid => L-Isoleucine. L-Isoleucine + 2-Oxoglutarate <=> (S)-3-Methyl-2-oxopentanoic acid + L-Glutamate (R02199, EC 2.6.1.42). Catalysed by branched-chain amino acid aminotransferase: LPW13_11355, LPW13_18045.

Reaction sequence 2
Step 1: 3-Methyl-2-oxobutanoic acid + Acetyl-CoA => alpha-Isopropylmalate. alpha-Isopropylmalate + CoA <=> Acetyl-CoA + 3-Methyl-2-oxobutanoic acid + H2O (R01213, EC 2.3.3.13). Catalysed by 2-isopropylmalate synthase: LPW13_11560.
Step 2: alpha-Isopropylmalate <=> (2R,3S)-3-Isopropylmalate. alpha-Isopropylmalate <=> 2-Isopropylmaleate + H2O (R03968, EC 4.2.1.33). Catalysed by 3-isopropylmalate/(R)-2-methylmalate dehydratase large subunit: leuC (LPW13_04340); 3-isopropylmalate/(R)-2-methylmalate dehydratase small subunit: leuD (LPW13_04345). Then: (2R,3S)-3-Isopropylmalate <=> 2-Isopropylmaleate + H2O (R04001, EC 4.2.1.33). Catalysed by 3-isopropylmalate/(R)-2-methylmalate dehydratase large subunit: leuC; 3-isopropylmalate/(R)-2-methylmalate dehydratase small subunit: leuD.
Step 3: (2R,3S)-3-Isopropylmalate => 4-Methyl-2-oxopentanoate. (2R,3S)-3-Isopropylmalate + NAD+ <=> (2S)-2-Isopropyl-3-oxosuccinate + NADH + H+ (R04426, EC 1.1.1.85). Catalysed by 3-isopropylmalate dehydrogenase: leuB (LPW13_04350). Then: 4-Methyl-2-oxopentanoate + CO2 <=> (2S)-2-Isopropyl-3-oxosuccinate (R01652). Non-enzymatic.

Reaction sequence 3 (genes listed for only part of it)
Step 1: Pyruvate => (R)-2-Methylmalate. Reaction R07399. No gene is listed for this step.
Step 2: (R)-2-Methylmalate => 2-Methylmaleate. (R)-2-Methylmalate <=> 2-Methylmaleate + H2O (R03896, EC 4.2.1.35). Catalysed by 3-isopropylmalate/(R)-2-methylmalate dehydratase large subunit: leuC; 3-isopropylmalate/(R)-2-methylmalate dehydratase small subunit: leuD.
Step 3: 2-Methylmaleate => D-erythro-3-Methylmalate. 2-Methylmaleate + H2O <=> D-erythro-3-Methylmalate (R03898, EC 4.2.1.35). Catalysed by 3-isopropylmalate/(R)-2-methylmalate dehydratase large subunit: leuC; 3-isopropylmalate/(R)-2-methylmalate dehydratase small subunit: leuD.
Step 4: D-erythro-3-Methylmalate => 2-Oxobutanoate. 2-Oxobutanoate + CO2 + NADH + H+ <=> D-erythro-3-Methylmalate + NAD+ (R00994, EC 1.1.1.85). Catalysed by 3-isopropylmalate dehydrogenase: leuB.

Further reactions
- L-Threonine => 2-Oxobutanoate. L-Threonine <=> 2-Oxobutanoate + Ammonia (R00996, EC 4.3.1.19). Catalysed by threonine dehydratase: LPW13_03930, ilvA (LPW13_13620).
- 3-Methyl-2-oxobutanoic acid <=> L-Valine. L-Valine + Pyruvate <=> 3-Methyl-2-oxobutanoic acid + L-Alanine (R01215, EC 2.6.1.66). Catalysed by alanine-synthesizing transaminase: LPW13_08955.
- 3-Methyl-2-oxobutanoic acid => L-Valine. L-Valine + H2O + NAD+ <=> 3-Methyl-2-oxobutanoic acid + Ammonia + NADH + H+ (R01434, EC 1.4.1.9). Catalysed by leucine dehydrogenase: LPW13_05400.
- (S)-3-Methyl-2-oxopentanoic acid => L-Isoleucine. L-Isoleucine + NAD+ + H2O <=> (S)-3-Methyl-2-oxopentanoic acid + Ammonia + NADH + H+ (R02196, EC 1.4.1.9). Catalysed by leucine dehydrogenase: LPW13_05400.
- L-Leucine <=> 4-Methyl-2-oxopentanoate. L-Leucine + H2O + NAD+ <=> 4-Methyl-2-oxopentanoate + Ammonia + NADH + H+ (R01088, EC 1.4.1.9). Catalysed by leucine dehydrogenase: LPW13_05400.
- L-Leucine <=> 4-Methyl-2-oxopentanoate. L-Leucine + 2-Oxoglutarate <=> 4-Methyl-2-oxopentanoate + L-Glutamate (R01090, EC 2.6.1.42). Catalysed by branched-chain amino acid aminotransferase: LPW13_11355, LPW13_18045.

Compounds on the reference map, across all species
Pyruvate; Acetyl-CoA; 2-Oxobutanoate; L-Leucine; 3-Methyl-2-oxobutanoic acid; L-Valine; L-Threonine; 4-Methyl-2-oxopentanoate; L-Isoleucine; (S)-3-Methyl-2-oxopentanoic acid; 2-Methylmaleate; alpha-Isopropylmalate; (R)-2-Methylmalate; 2-Isopropylmaleate; 3-Hydroxy-3-methyl-2-oxobutanoic acid; (2S)-2-Isopropyl-3-oxosuccinate; (R)-2,3-Dihydroxy-3-methylbutanoate; (2R,3S)-3-Isopropylmalate; (S)-2-Aceto-2-hydroxybutanoate; (R)-2,3-Dihydroxy-3-methylpentanoate; (S)-2-Acetolactate; D-erythro-3-Methylmalate; (R)-3-Hydroxy-3-methyl-2-oxopentanoate

The pathway described above: Valine, leucine and isoleucine biosynthesis - Microbulbifer celer
KEGG pathway mcel00290
Class: Metabolism > Amino acid metabolism

Modules complete in this genome
- Valine/isoleucine biosynthesis, pyruvate => valine / 2-oxobutanoate => isoleucine (M00019)
- Isoleucine biosynthesis, threonine => 2-oxobutanoate => isoleucine (M00570)
- Leucine biosynthesis, 2-oxoisovalerate => 2-oxoisocaproate (M00432)

Related pathways
- Glycine, serine and threonine metabolism; Valine, leucine and isoleucine degradation; Pyruvate metabolism
